A KEGG organism pathway
Organism: Pollicipes pollicipes (gooseneck barnacle) (Eukaryotes > Animals > other Arthropods > Crustaceans)
Derived from the reference map by orthology, which does not show that the pathway is active here.

Reaction sequence 1
Step 1: L-Glutamate => 4-Aminobutanoate. L-Glutamate <=> 4-Aminobutanoate + CO2 (R00261, EC 4.1.1.15). Catalysed by glutamate decarboxylase: Gad1 (119110238).
Step 2: 4-Aminobutanoate <=> Succinate semialdehyde. 4-Aminobutanoate + 2-Oxoglutarate <=> Succinate semialdehyde + L-Glutamate (R01648, EC 2.6.1.19). Catalysed by 4-aminobutyrate aminotransferase / (S)-3-amino-2-methylpropionate transaminase: 119094918, 119095635, 119095637.
Step 3: Succinate semialdehyde => Succinate. Succinate semialdehyde + NAD+ + H2O <=> Succinate + NADH + H+ (R00713, EC 1.2.1.24). Catalysed by succinate-semialdehyde dehydrogenase: 119089621, 119091735, 119092419.

Further reactions
L-Glutamate <=> Ammonia + 2-Oxoglutarate. L-Glutamate + NAD+ + H2O <=> 2-Oxoglutarate + Ammonia + NADH + H+ (R00243, EC 1.4.1.3). Catalysed by glutamate dehydrogenase (NAD(P)+): Gdh (119104473).
L-Glutamine + 2-Oxoglutarate => L-Glutamate. 2 L-Glutamate + NAD+ <=> L-Glutamine + 2-Oxoglutarate + NADH + H+ (R00093, EC 1.4.1.14). Catalysed by glutamate synthase (NADH): 119102368, 119102488.
L-Glutamate <=> Ammonia + 2-Oxoglutarate. L-Glutamate + NADP+ + H2O <=> 2-Oxoglutarate + Ammonia + NADPH + H+ (R00248, EC 1.4.1.3). Catalysed by glutamate dehydrogenase (NAD(P)+): Gdh.
L-Glutamate => L-Glutamine. ATP + L-Glutamate + Ammonia <=> ADP + Orthophosphate + L-Glutamine (R00253, EC 6.3.1.2). Catalysed by glutamine synthetase: 119090968, 119093643, 119093765, 119099905, 119103285.
L-Glutamine => Ammonia + L-Glutamate. L-Glutamine + H2O <=> L-Glutamate + Ammonia (R00256, EC 3.5.1.2, 6.3.5.5). Catalysed by glutaminase: 119089582, 119091075, 119092535, 119099899, 119100060, 119104252, 119104379; carbamoyl-phosphate synthase / aspartate carbamoyltransferase / dihydroorotase: 119097924.
L-Glutamine => Carbamoyl phosphate. 2 ATP + L-Glutamine + HCO3- + H2O <=> 2 ADP + Orthophosphate + L-Glutamate + Carbamoyl phosphate (R00575, EC 6.3.5.5). Catalysed by carbamoyl-phosphate synthase / aspartate carbamoyltransferase / dihydroorotase: 119097924.
L-Glutamine => D-Glucosamine 6-phosphate. L-Glutamine + D-Fructose 6-phosphate <=> L-Glutamate + D-Glucosamine 6-phosphate (R00768, EC 2.6.1.16). Catalysed by glutamine---fructose-6-phosphate transaminase (isomerizing): 119109376, 119109528.
L-Glutamine => 5-Phosphoribosylamine. 5-Phosphoribosylamine + Diphosphate + L-Glutamate <=> L-Glutamine + 5-Phospho-alpha-D-ribose 1-diphosphate + H2O (R01072, EC 2.4.2.14). Catalysed by amidophosphoribosyltransferase: 119098795.
(S)-1-Pyrroline-5-carboxylate <=> L-Glutamate. (S)-1-Pyrroline-5-carboxylate + NAD+ + 2 H2O <=> L-Glutamate + NADH + H+ (R00707, EC 1.2.1.88). Catalysed by 1-pyrroline-5-carboxylate dehydrogenase: P5CDh1 (119096333).
(S)-1-Pyrroline-5-carboxylate <=> L-Glutamate. (S)-1-Pyrroline-5-carboxylate + NADP+ + 2 H2O <=> L-Glutamate + NADPH + H+ (R00708, EC 1.2.1.88). Catalysed by 1-pyrroline-5-carboxylate dehydrogenase: P5CDh1.
L-Alanine <=> Pyruvate. L-Alanine + 2-Oxoglutarate <=> Pyruvate + L-Glutamate (R00258, EC 2.6.1.2). Catalysed by alanine transaminase: 119098624.
L-Alanine => Pyruvate. L-Alanine + Glyoxylate <=> Pyruvate + Glycine (R00369, EC 2.6.1.44). Catalysed by alanine-glyoxylate transaminase / (R)-3-amino-2-methylpropionate-pyruvate transaminase: 119099417; alanine-glyoxylate transaminase / serine-glyoxylate transaminase / serine-pyruvate transaminase: 119089539, 119114901.
L-Aspartate <=> Oxaloacetate. L-Aspartate + 2-Oxoglutarate <=> Oxaloacetate + L-Glutamate (R00355, EC 2.6.1.1). Catalysed by aspartate aminotransferase, cytoplasmic: 119089504, 119089506; aspartate aminotransferase, mitochondrial: 119093709.
D-Aspartate => Oxaloacetate. D-Aspartate + H2O + Oxygen <=> Oxaloacetate + Ammonia + Hydrogen peroxide (R00359, EC 1.4.3.1). Catalysed by D-aspartate oxidase: 119093781, 119094059.
L-Aspartate => N6-(1,2-Dicarboxyethyl)-AMP. GTP + IMP + L-Aspartate <=> GDP + Orthophosphate + N6-(1,2-Dicarboxyethyl)-AMP (R01135, EC 6.3.4.4). Catalysed by adenylosuccinate synthase: 119099192, Adss (119103895).
N6-(1,2-Dicarboxyethyl)-AMP => Fumarate. N6-(1,2-Dicarboxyethyl)-AMP <=> Fumarate + AMP (R01083, EC 4.3.2.2). Catalysed by adenylosuccinate lyase: 119103098, 119103942.
L-Aspartate => N-Carbamoyl-L-aspartate. Carbamoyl phosphate + L-Aspartate <=> Orthophosphate + N-Carbamoyl-L-aspartate (R01397, EC 2.1.3.2). Catalysed by carbamoyl-phosphate synthase / aspartate carbamoyltransferase / dihydroorotase: 119097924.
L-Aspartate => N-(L-Arginino)succinate. ATP + L-Citrulline + L-Aspartate <=> AMP + Diphosphate + N-(L-Arginino)succinate (R01954, EC 6.3.4.5). Catalysed by argininosuccinate synthase: 119101379, 119101464.
N-(L-Arginino)succinate => Fumarate. N-(L-Arginino)succinate <=> Fumarate + L-Arginine (R01086, EC 4.3.2.1). Catalysed by argininosuccinate lyase: 119114791.
N-Acetylaspartylglutamate => N-Acetyl-L-aspartate. N-Acetylaspartylglutamate + H2O <=> N-Acetyl-L-aspartate + L-Glutamate (R10687, EC 3.4.17.21). Catalysed by glutamate carboxypeptidase II (folate hydrolase 1): 119099211.
N-Acetylaspartylglutamylglutamate => N-Acetylaspartylglutamate. N-Acetylaspartylglutamylglutamate + H2O <=> N-Acetylaspartylglutamate + L-Glutamate (R10688, EC 3.4.17.21). Catalysed by glutamate carboxypeptidase II (folate hydrolase 1): 119099211.

Name of this pathway: Alanine, aspartate and glutamate metabolism - Pollicipes pollicipes (gooseneck barnacle)
KEGG pathway ppoi00250
Class: Metabolism > Amino acid metabolism

Modules complete in this genome
GABA (gamma-Aminobutyrate) shunt (M00027)
